Organism: Aquimarina algicola. Proteins placed by automatic annotation (unreviewed entries).

Sub-pathway: 1-deoxy-D-xylulose 5-phosphate from D-glyceraldehyde 3-phosphate and pyruvate
Step 1 of 1: 1-deoxy-D-xylulose-5-phosphate synthase (EC 2.2.1.7). Genes: dxs (FHK87_13025, A0A504J5X0)
  D-glyceraldehyde 3-phosphate + pyruvate + H(+) = 1-deoxy-D-xylulose 5-phosphate + CO2 [RHEA:12605]

Pathway: 1-deoxy-D-xylulose 5-phosphate biosynthesis (metabolic intermediate biosynthesis) in Aquimarina algicola.
